Aminoacyl-tRNA synthetases in Antarctobacter heliothermus SMS3

Genome GCF_002237555.1 (Alphaproteobacteria); 22 of 26 orthologous groups present.

- AlaS, Alanyl-tRNA synthetase (COG0013; EC 6.1.1.7): ANTHELSMS3_RS17520 (WP_094036008.1, 892 aa)
- ArgS, Arginyl-tRNA synthetase (COG0018; EC 6.1.1.19): ANTHELSMS3_RS17680 (WP_094036031.1, 580 aa)
- AspS, Aspartyl-tRNA synthetase (COG0173; EC 6.1.1.12): ANTHELSMS3_RS06955 (WP_094034240.1, 664 aa)
- CysS, Cysteinyl-tRNA synthetase (COG0215; EC 6.1.1.16): ANTHELSMS3_RS14445 (WP_094035482.1, 484 aa)
- GatA, Asp-tRNAAsn/Glu-tRNAGln amidotransferase A subunit or related amidase (COG0154; EC 6.3.5.7): ANTHELSMS3_RS00585 (WP_094033180.1, 442 aa), ANTHELSMS3_RS02050 (WP_094033420.1, 474 aa), ANTHELSMS3_RS07585 (WP_094034341.1, 443 aa), ANTHELSMS3_RS07620 (WP_094034346.1, 390 aa), ANTHELSMS3_RS08605 (WP_094037014.1, 456 aa), ANTHELSMS3_RS08615 (WP_094034510.1, 472 aa), ANTHELSMS3_RS08635 (WP_094034514.1, 469 aa), ANTHELSMS3_RS08645 (WP_094034516.1, 486 aa), ANTHELSMS3_RS19825 (WP_094036371.1, 495 aa), ANTHELSMS3_RS24165 (WP_254694981.1, 452 aa), ANTHELSMS3_RS24410 (WP_094037621.1, 500 aa)
- GatB, Asp-tRNAAsn/Glu-tRNAGln amidotransferase B subunit (COG0064): ANTHELSMS3_RS18325 (WP_094036144.1, 504 aa)
- GatC, Asp-tRNAAsn/Glu-tRNAGln amidotransferase C subunit (COG0721): ANTHELSMS3_RS19830 (WP_094036372.1, 95 aa)
- GlyS, Glycyl-tRNA synthetase beta subunit (COG0751; EC 6.1.1.14): ANTHELSMS3_RS19645 (WP_094036340.1, 700 aa)
- GlyQ, Glycyl-tRNA synthetase alpha subunit (COG0752; EC 6.1.1.14): ANTHELSMS3_RS19635 (WP_094036339.1, 308 aa)
- HisS, Histidyl-tRNA synthetase (COG0124; EC 6.1.1.21): ANTHELSMS3_RS01170 (WP_094033279.1, 490 aa)
- IleS, Isoleucyl-tRNA synthetase (COG0060; EC 6.1.1.5): ANTHELSMS3_RS22430 (WP_094036815.1, 982 aa)
- LeuS, Leucyl-tRNA synthetase (COG0495; EC 6.1.1.4): ANTHELSMS3_RS00505 (WP_094033167.1, 907 aa)
- LysS, Lysyl-tRNA synthetase (class I) (COG1384; EC 6.1.1.6): ANTHELSMS3_RS09660 (WP_094034681.1, 525 aa)
- MetG, Methionyl-tRNA synthetase (COG0143; EC 6.1.1.10): ANTHELSMS3_RS01985 (WP_094036870.1, 570 aa)
- PheS, Phenylalanyl-tRNA synthetase alpha subunit (COG0016; EC 6.1.1.20): ANTHELSMS3_RS09590 (WP_094034670.1, 357 aa)
- PheT, Phenylalanyl-tRNA synthetase beta subunit (COG0072; EC 6.1.1.20): ANTHELSMS3_RS09610 (WP_094034674.1, 801 aa)
- ProS, Prolyl-tRNA synthetase (COG0442; EC 6.1.1.15): ANTHELSMS3_RS19685 (WP_094036345.1, 449 aa)
- SerS, Seryl-tRNA synthetase (COG0172; EC 6.1.1.11): ANTHELSMS3_RS18240 (WP_094036128.1, 430 aa)
- TrpS, Tryptophanyl-tRNA synthetase (COG0180; EC 6.1.1.2): ANTHELSMS3_RS07925 (WP_094034398.1, 342 aa)
- TyrS, Tyrosyl-tRNA synthetase (COG0162; EC 6.1.1.1): ANTHELSMS3_RS15015 (WP_094035580.1, 417 aa)
- ThrS, Threonyl-tRNA synthetase (COG0441; EC 6.1.1.3): ANTHELSMS3_RS11680 (WP_094035014.1, 660 aa)
- ValS, Valyl-tRNA synthetase (COG0525; EC 6.1.1.9): ANTHELSMS3_RS20595 (WP_094036504.1, 1024 aa)
Not found in this genome: AsnS (COG0017), GRS1 (COG0423), LysU (COG1190), SepRS (COG2024)
